MapMan bin: Solute transport > channels > mechanosensitive ion channel (MSL)
Species: Aquilegia oxysepala
Database: MapMan bin assignment (PLAZA 5.0)
Identifier: 24.3.5
Parent bin: Solute transport > channels

Genes assigned to this bin (11):
Aqoxy5G01080, Aqoxy5G01386, Aqoxy7G01085, Aqoxy5G01081, Aqoxy6G00875, Aqoxy7G01080, Aqoxy5G00594, Aqoxy6G01910, Aqoxy1G03850, Aqoxy7G01081, Aqoxy5G00593
